Heme A biosynthesis in Azospirillum oryzae

Class: Porphyrin-containing compound metabolism. Proteins placed by automatic annotation (unreviewed entries).

Sub-pathway: heme A from heme O
Step 1 of 1: heme a synthase (EC 1.17.99.9). Genes: ctaA (HUE56_22095, A0A6N1ANP3)
  Fe(II)-heme o + 2 A + H2O = Fe(II)-heme a + 2 AH2 [RHEA:63388]
